Glycerophospholipid metabolism in Vagococcus humatus

Class: Membrane lipid metabolism. Proteins placed by automatic annotation (unreviewed entries).

Member: glycerol-3-phosphate dehydrogenase [NAD(P)(+)] (EC 1.1.1.94); glycerol-3-phosphate dehydrogenase (NAD(+)) (EC 1.1.1.8). Genes: gpsA (C7P63_00690, A0A3S0AXT1)
  sn-glycerol 3-phosphate + NAD(+) = dihydroxyacetone phosphate + NADH + H(+) [RHEA:11092]
  sn-glycerol 3-phosphate + NADP(+) = dihydroxyacetone phosphate + NADPH + H(+) [RHEA:11096]
